phosphopantothenate biosynthesis I

Organism: Humulus lupulus
Source: HopCyc enzyme list, placed on PMN pathways by enzyme name (computationally predicted pathway/genome database)

Identifier: PANTO-PWY
Synonyms: vitamin B5 biosynthesis
Pathway class: Phosphopantothenate Biosynthesis
Linked pathways: β-alanine -> β Alanine Biosynthesis; (R)-4'-phosphopantothenate -> coenzyme A biosynthesis I (prokaryotic); L-valine -> L-valine biosynthesis; (R)-4'-phosphopantothenate -> coenzyme A biosynthesis I (prokaryotic); 3-methyl-2-oxobutanoate -> L-valine biosynthesis
Evidence in the reference record: experimental

Summary (from the reference record of this pathway):
Pantothenate (vitamin B5) is the universal precursor for the synthesis of the 4'-phosphopantetheine moiety of coenzyme A and acyl carrier protein. Only plants and microorganisms can synthesize pantothenate de novo. In contrast to the bacterial biosynthesis of pantothenate (phosphopantothenate biosynthesis I), plant pathways for pantothenate formation are incomplete. Feeding studies in Pisum sativum leaf discs support the existence of a similar biosynthesis pathway of pantothenate via pantoate: when fed with [14C]valine, the radiolabel was incorporated into α-oxoisovalerate, oxopantoate and pantoate. A number of enzymes involved in pantothenate biosynthesis have recently been studied in Arabidopsis through complementation experiments using E.coli pantothenate biosynthetic mutants [PMID 14675432]. The origin of plant β-alanine is uncertain but appears to be different from that of bacteria which synthesize it from L-aspartate. Instead plants seem to produce β-alanine from a variety of other sources, like polyamines, uracil and propionate (see β-alanine biosynthesis II).

Reaction steps:
1. a 5,10-methylenetetrahydrofolate + 3-methyl-2-oxobutanoate + H2O => 2-dehydropantoate + a tetrahydrofolate (EC 2.1.2.11; 3-CH3-2-OXOBUTANOATE-OH-CH3-XFER-RXN)
   enzyme: 3-methyl-2-oxobutanoate hydroxymethyltransferase, encoded by 001084F.G45, 004414F.G4
2. 2-dehydropantoate + NADPH + H+ => (R)-pantoate + NADP+ (EC 1.1.1.169; 2-DEHYDROPANTOATE-REDUCT-RXN)
   no enzyme is linked to this step in the database
3. β-alanine + (R)-pantoate + ATP => H+ + (R)-pantothenate + diphosphate + AMP (EC 6.3.2.1; PANTOATE-BETA-ALANINE-LIG-RXN)
   enzyme: pantothenate synthetase, encoded by 006873F.G1, 000978F.G77
4. (R)-pantothenate + ATP => H+ + (R)-4'-phosphopantothenate + ADP (EC 2.7.1.33; PANTOTHENATE-KIN-RXN)
   enzyme: pantothenate kinase, encoded by 008573F.G2, 002197F.G33, 004593F.G1, 008573F.G3, 005605F.G1

Genes (9): 001084F.G45, 004414F.G4, 006873F.G1, 000978F.G77, 008573F.G2, 002197F.G33, 004593F.G1, 008573F.G3, 005605F.G1
